One subsystem of Path2Models BMID000000140283, a genome-scale metabolic model of Listeria ivanovii (strain ATCC BAA-678 / PAM 55): 1 reaction and 1 gene.
The model assigns no subsystems; reactions are grouped by the KEGG pathway of their KEGG reaction, so a group may be only a fragment of its pathway. Arrows are two-way because the pipeline did not curate directions.

1. (1S,2R)-1-C-(indol-3-yl)glycerol 3-phosphate D-glyceraldehyde-3-phosphate-lyase, EC 4.1.2.8, 4.2.1.20
   indole + D-glyceraldehyde 3-phosphate <=> (1S,2R)-1-C-(indol-3-yl)glycerol 3-phosphate(2-)  (intracellular)
   Genes: LIV_1593
   KEGG R02340

Subsystem: Benzoxazinoid biosynthesis